# Protein modification > phosphorylation > CAMK protein kinase superfamily > protein kinase (CRK)

Organism: Zoysia japonica ssp. nagirizaki
Source: MapMan bin assignment (PLAZA 5.0)

Genes assigned to this bin (1):
- Zjn_sc00068.1.g03060.1.sm.mkhc

Identifier: 18.4.5.5
Parent bin: Protein modification > phosphorylation > CAMK protein kinase superfamily
